A KEGG organism pathway
Organism: Kosakonia radicincitans (Prokaryotes > Bacteria > Enterobacteria > Kosakonia)
Projected from a reference pathway through KEGG orthologs, so not all of it need apply to this organism.

## Reaction sequence 1
1. alpha-D-Glucose => alpha-D-Glucose 6-phosphate. ATP + alpha-D-Glucose <=> ADP + alpha-D-Glucose 6-phosphate (R01786, EC 2.7.1.2). Catalysed by glucokinase: glk (A3780_16350).
2. alpha-D-Glucose 6-phosphate <=> D-Fructose 6-phosphate (R13199, EC 5.3.1.9). Catalysed by glucose-6-phosphate isomerase: pgi (A3780_26140).
3. D-Fructose 6-phosphate => D-Fructose 1,6-bisphosphate. ATP + D-Fructose 6-phosphate <=> ADP + D-Fructose 1,6-bisphosphate (R00756, EC 2.7.1.11). Catalysed by 6-phosphofructokinase 1: A3780_25210; 6-phosphofructokinase 2: A3780_09415.
4. D-Fructose 1,6-bisphosphate <=> Glycerone phosphate + D-Glyceraldehyde 3-phosphate (R01068, EC 4.1.2.13). Catalysed by fructose-bisphosphate aldolase, class II: A3780_00340, A3780_18510, A3780_18515, A3780_20035; fructose-bisphosphate aldolase, class I: A3780_15195.
5. Glycerone phosphate <=> D-Glyceraldehyde 3-phosphate. D-Glyceraldehyde 3-phosphate <=> Glycerone phosphate (R01015, EC 5.3.1.1). Catalysed by triosephosphate isomerase (TIM): A3780_25230.
6. D-Glyceraldehyde 3-phosphate <=> 3-Phospho-D-glyceroyl phosphate. D-Glyceraldehyde 3-phosphate + Orthophosphate + NAD+ <=> 3-Phospho-D-glyceroyl phosphate + NADH + H+ (R01061, EC 1.2.1.12). Catalysed by glyceraldehyde 3-phosphate dehydrogenase (phosphorylating): A3780_09235, A3780_11890, A3780_13090.
7. 3-Phospho-D-glyceroyl phosphate <=> 3-Phospho-D-glycerate. ATP + 3-Phospho-D-glycerate <=> ADP + 3-Phospho-D-glyceroyl phosphate (R01512, EC 2.7.2.3). Catalysed by phosphoglycerate kinase: A3780_20040.
8. 3-Phospho-D-glycerate <=> 2-Phospho-D-glycerate. 2-Phospho-D-glycerate <=> 3-Phospho-D-glycerate (R01518, EC 5.4.2.11, 5.4.2.12). Catalysed by 2,3-bisphosphoglycerate-dependent phosphoglycerate mutase: gpmA (A3780_06810); 2,3-bisphosphoglycerate-independent phosphoglycerate mutase: A3780_24085; 2,3-bisphosphoglycerate-dependent phosphoglycerate mutase: A3780_02330.
9. 2-Phospho-D-glycerate <=> Phosphoenolpyruvate. 2-Phospho-D-glycerate <=> Phosphoenolpyruvate + H2O (R00658, EC 4.2.1.11). Catalysed by enolase 1/2/3: eno (A3780_03410), A3780_11600.
10. Phosphoenolpyruvate => Pyruvate. ATP + Pyruvate <=> ADP + Phosphoenolpyruvate (R00200, EC 2.7.1.40). Catalysed by pyruvate kinase: A3780_09680, A3780_13770.

## Reaction sequence 2
1. Oxaloacetate => Phosphoenolpyruvate. ATP + Oxaloacetate <=> ADP + Phosphoenolpyruvate + CO2 (R00341, EC 4.1.1.49). Catalysed by phosphoenolpyruvate carboxykinase (ATP): A3780_22990.
2. Phosphoenolpyruvate <=> 2-Phospho-D-glycerate. Reaction R00658 (eno, A3780_11600), as in step 9 of reaction sequence 1.
3. 2-Phospho-D-glycerate <=> 3-Phospho-D-glycerate. Reaction R01518 (gpmA, A3780_24085, A3780_02330), as in step 8 of reaction sequence 1.
4. 3-Phospho-D-glycerate <=> 3-Phospho-D-glyceroyl phosphate. Reaction R01512 (A3780_20040), as in step 7 of reaction sequence 1.
5. 3-Phospho-D-glyceroyl phosphate <=> D-Glyceraldehyde 3-phosphate. Reaction R01061 (A3780_09235, A3780_11890, A3780_13090), as in step 6 of reaction sequence 1.
6. D-Glyceraldehyde 3-phosphate <=> Glycerone phosphate. Reaction R01015 (A3780_25230), as in step 5 of reaction sequence 1.
7. Glycerone phosphate + D-Glyceraldehyde 3-phosphate <=> D-Fructose 1,6-bisphosphate. Reaction R01068 (A3780_00340, A3780_18510, A3780_18515, A3780_20035, A3780_15195), as in step 4 of reaction sequence 1.
8. D-Fructose 1,6-bisphosphate => D-Fructose 6-phosphate. D-Fructose 1,6-bisphosphate + H2O <=> D-Fructose 6-phosphate + Orthophosphate (R00762, EC 3.1.3.11). Catalysed by fructose-1,6-bisphosphatase II: A3780_25250; fructose-1,6-bisphosphatase I: A3780_01130.

## Reaction sequence 3
1. Pyruvate + Thiamin diphosphate => 2-(alpha-Hydroxyethyl)thiamine diphosphate. Pyruvate + Thiamin diphosphate <=> 2-(alpha-Hydroxyethyl)thiamine diphosphate + CO2 (R00014, EC 1.2.4.1). Catalysed by pyruvate dehydrogenase E1 component: aceE (A3780_02840).
2. 2-(alpha-Hydroxyethyl)thiamine diphosphate + Enzyme N6-(lipoyl)lysine <=> [Dihydrolipoyllysine-residue acetyltransferase] S-acetyldihydrolipoyllysine + Thiamin diphosphate (R03270, EC 1.2.4.1). Catalysed by pyruvate dehydrogenase E1 component: aceE.
3. [Dihydrolipoyllysine-residue acetyltransferase] S-acetyldihydrolipoyllysine <=> Acetyl-CoA + Enzyme N6-(dihydrolipoyl)lysine. Acetyl-CoA + Enzyme N6-(dihydrolipoyl)lysine <=> CoA + [Dihydrolipoyllysine-residue acetyltransferase] S-acetyldihydrolipoyllysine (R02569, EC 2.3.1.12). Catalysed by pyruvate dehydrogenase E2 component (dihydrolipoyllysine-residue acetyltransferase): aceF (A3780_02845).
  Alternative to steps 1-3: Pyruvate => Acetyl-CoA. Pyruvate + CoA + NAD+ <=> Acetyl-CoA + CO2 + NADH + H+ (R00209, EC 1.2.1.104). Catalysed by pyruvate dehydrogenase E1 component: aceE; dihydrolipoyl dehydrogenase: A3780_02850; pyruvate dehydrogenase E2 component (dihydrolipoyllysine-residue acetyltransferase): aceF. Alternatively: 2 Reduced ferredoxin + Acetyl-CoA + CO2 + 2 H+ <=> 2 Oxidized ferredoxin + Pyruvate + CoA (R01196, EC 1.2.7.1). Catalysed by pyruvate-ferredoxin/flavodoxin oxidoreductase: A3780_10735, A3780_11995. Alternatively: Pyruvate + CoA + Oxidized flavodoxin <=> Acetyl-CoA + CO2 + Reduced flavodoxin (R10866, EC 1.2.8.1). Catalysed by pyruvate-ferredoxin/flavodoxin oxidoreductase: A3780_10735, A3780_11995.
4. Enzyme N6-(dihydrolipoyl)lysine <=> Enzyme N6-(lipoyl)lysine. Enzyme N6-(dihydrolipoyl)lysine + NAD+ <=> Enzyme N6-(lipoyl)lysine + NADH + H+ (R07618, EC 1.8.1.4). Catalysed by dihydrolipoyl dehydrogenase: A3780_02850.

## Further reactions
  alpha-D-Glucose <=> beta-D-Glucose (R01602, EC 5.1.3.3). Catalysed by aldose 1-epimerase: galM (A3780_06815).
  beta-D-Glucose => beta-D-Glucose 6-phosphate. ATP + beta-D-Glucose <=> ADP + beta-D-Glucose 6-phosphate (R01600, EC 2.7.1.2). Catalysed by glucokinase: glk.
  alpha-D-Glucose 6-phosphate <=> beta-D-Glucose 6-phosphate (R02739, EC 5.1.3.15, 5.3.1.9). Catalysed by glucose-6-phosphate 1-epimerase: A3780_09230; glucose-6-phosphate isomerase: pgi.
  alpha-D-Glucose 6-phosphate <=> beta-D-Fructose 6-phosphate (R02740, EC 5.3.1.9). Catalysed by glucose-6-phosphate isomerase: pgi.
  Pyruvate <=> Phosphoenolpyruvate. ATP + Pyruvate + H2O <=> AMP + Phosphoenolpyruvate + Orthophosphate (R00199, EC 2.7.9.2). Catalysed by pyruvate, water dikinase: A3780_09540.
  Acetate => Acetyl-CoA. ATP + Acetate + CoA <=> AMP + Diphosphate + Acetyl-CoA (R00235, EC 6.2.1.1). Catalysed by acetyl-CoA synthetase: A3780_00300.
  Acetaldehyde <=> Acetate. Acetaldehyde + NAD+ + H2O <=> Acetate + NADH + H+ (R00710, EC 1.2.1.3). Catalysed by aldehyde dehydrogenase (NAD+): A3780_10625, A3780_14545.
  Acetaldehyde <=> Acetate. Acetaldehyde + NADP+ + H2O <=> Acetate + NADPH + H+ (R00711, EC 1.2.1.-). Catalysed by aldehyde dehydrogenase: A3780_13110.
  (S)-Lactate <=> Pyruvate. (S)-Lactate + NAD+ <=> Pyruvate + NADH + H+ (R00703, EC 1.1.1.27). Catalysed by L-lactate dehydrogenase: ldh (A3780_10515).
  Ethanol <=> Acetaldehyde. Ethanol + NADP+ <=> Acetaldehyde + NADPH + H+ (R00746, EC 1.1.1.2). Catalysed by alcohol/geraniol dehydrogenase (NADP+): A3780_01380; alcohol dehydrogenase (NADP+): A3780_07360, A3780_09705, A3780_10930.
  Ethanol <=> Acetaldehyde. Ethanol + NAD+ <=> Acetaldehyde + NADH + H+ (R00754, EC 1.1.1.1). Catalysed by S-(hydroxymethyl)glutathione dehydrogenase / alcohol dehydrogenase: A3780_11865; acetaldehyde dehydrogenase / alcohol dehydrogenase: A3780_12375; alcohol dehydrogenase, propanol-preferring: adhP (A3780_11200), A3780_13105; alcohol dehydrogenase: A3780_25090.
  D-Glucose 1-phosphate => alpha-D-Glucose. D-Glucose 1-phosphate + H2O <=> alpha-D-Glucose + Orthophosphate (R00947, EC 3.1.3.10). Catalysed by glucose-1-phosphatase: A3780_08385; glucose-1-phosphatase: A3780_24980.
  D-Glucose 1-phosphate <=> alpha-D-Glucose 6-phosphate (R00959, EC 5.4.2.2). Catalysed by phosphoglucomutase: A3780_06575.
  D-Glucose => alpha-D-Glucose 6-phosphate. Protein N(pi)-phospho-L-histidine + D-Glucose <=> Protein histidine + alpha-D-Glucose 6-phosphate (R02738, EC 2.7.1.199). Catalysed by sugar PTS system EIIA component: A3780_16760; glucose PTS system EIICB or EIICBA component: A3780_08835; maltose/glucose PTS system EIICB component: A3780_09935, A3780_17165; glucose PTS system EIICBA or EIICB component: A3780_05245.
  Salicin => Salicin 6-phosphate. Protein N(pi)-phospho-L-histidine + Salicin <=> Protein histidine + Salicin 6-phosphate (R04394, EC 2.7.1.-). Catalysed by beta-glucoside (arbutin/salicin/cellobiose) PTS system EIICB component: A3780_18615; sugar PTS system EIIA component: A3780_16760.
  Salicin 6-phosphate => beta-D-Glucose 6-phosphate. Salicin 6-phosphate + H2O <=> Salicyl alcohol + beta-D-Glucose 6-phosphate (R05134, EC 3.2.1.86). Catalysed by 6-phospho-beta-glucosidase: A3780_18855; 6-phospho-beta-glucosidase: A3780_07055, A3780_07060, A3780_07180, A3780_15430, A3780_16100, A3780_18620, A3780_19505, A3780_19935, A3780_24520.
  Arbutin => Arbutin 6-phosphate. Protein N(pi)-phospho-L-histidine + Arbutin <=> Protein histidine + Arbutin 6-phosphate (R05132, EC 2.7.1.-). Catalysed by beta-glucoside (arbutin/salicin/cellobiose) PTS system EIICB component: A3780_18615; sugar PTS system EIIA component: A3780_16760.
  Arbutin 6-phosphate => beta-D-Glucose 6-phosphate. Arbutin 6-phosphate + H2O <=> Hydroquinone + beta-D-Glucose 6-phosphate (R05133, EC 3.2.1.86). Catalysed by 6-phospho-beta-glucosidase: A3780_18855; 6-phospho-beta-glucosidase: A3780_07055, A3780_07060, A3780_07180, A3780_15430, A3780_16100, A3780_18620, A3780_19505, A3780_19935, A3780_24520.

The pathway described above: Glycolysis / Gluconeogenesis - Kosakonia radicincitans
KEGG pathway krd00010
Class: Metabolism > Carbohydrate metabolism

## Modules complete in this genome
  Glycolysis, core module involving three-carbon compounds (M00002)
  Gluconeogenesis, oxaloacetate => fructose-6P (M00003)
  Glycolysis (Embden-Meyerhof pathway), glucose => pyruvate (M00001)
  Pyruvate oxidation, pyruvate => acetyl-CoA (M00307)
